A KEGG organism pathway
Organism: Bradyrhizobium cosmicum (Prokaryotes > Bacteria > Alphaproteobacteria > Bradyrhizobium)
Genes are placed on KEGG's reference pathway by orthology. The organism may not use every step.

Genes
* ligA (S23_17290): DNA ligase [K01972; EC 6.5.1.2]
* S23_17720: DNA helicase II [K03657; EC 5.6.2.4]
* uvrA (S23_18850): putative excinuclease ABC subunit A [K03701]
* uvrD (S23_28240): ATP-dependent DNA helicase [K03657; EC 5.6.2.4]
* uvrA (S23_34520): excinuclease ABC subunit A [K03701]
* mfd (S23_35150): transcription-repair coupling factor [K03723; EC 5.6.2.4]
* S23_46570: transcription-repair coupling factor [K03723; EC 5.6.2.4]
* uvrB (S23_60490): excinuclease ABC subunit B [K03702]
* uvrC (S23_61010): excinuclease ABC subunit C [K03703]
* S23_61310: putative ATP-dependent DNA helicase [K03657; EC 5.6.2.4]
* polA (S23_66670): DNA polymerase I [K02335; EC 2.7.7.7]

This pathway is Nucleotide excision repair - Bradyrhizobium cosmicum.
KEGG pathway brs03420
Class: Genetic Information Processing > Replication and repair

Nucleotide excision repair (NER) is a mechanism to recognize and repair bulky DNA damage caused by compounds, environmental carcinogens, and exposure to UV-light. In humans hereditary defects in the NER pathway are linked to at least three diseases: xeroderma pigmentosum (XP), Cockayne syndrome (CS), and trichothiodystrophy (TTD). The repair of damaged DNA involves at least 30 polypeptides within two different sub-pathways of NER known as transcription-coupled repair (TCR-NER) and global genome repair (GGR-NER). TCR refers to the expedited repair of lesions located in the actively transcribed strand of genes by RNA polymerase II (RNAP II). In GGR-NER the first step of damage recognition involves XPC-hHR23B complex together with XPE complex (in prokaryotes, uvrAB complex). The following steps of GGR-NER and TCR-NER are similar.

Related pathways
* RNA polymerase
